# O-Antigen repeat unit biosynthesis - Caldilinea aerophila
KEGG pathway cap00542
Organism: Caldilinea aerophila (Prokaryotes > Bacteria > Chloroflexota > Caldilinea)
Genes are placed on KEGG's reference pathway by orthology. The organism may not use every step.
Class: Metabolism > Glycan biosynthesis and metabolism

O-antigen is a repetitive glycan polymer synthesized as the most variable part in the lipopolysaccharide (LPS) biosynthesis (map00541). Structural diversity of O-antigen repeat units results from genetic diversity as summarized here for completely sequenced Escherichia coli genomes, many of which are for pathogenic strains.

## Genes
  wecA (CLDAP_18940): UDP-N-acetylglucosamine--undecaprenyl-phosphate N-acetylglucosamine-1-phosphate transferase [K02851; EC 2.7.8.33, 2.7.8.35]
  tagO (CLDAP_10350): UDP-N-acetylmuramyl pentapeptide [K02851; EC 2.7.8.33, 2.7.8.35]
